Pyrimidine biosynthesis in Pukyongiella litopenaei SH-1

Genome GCF_003008555.2 (Alphaproteobacteria); 10 of 10 orthologous groups present.

- PyrB, Asparta (COG0540; Hte carbamoyltransferase, catalytic subunit): C6Y53_RS12265 (WP_106472682.1, 312 aa)
- PyrC, Dihydroorotase (COG0418; EC 3.5.2.3): C6Y53_RS04660 (WP_106471372.1, 346 aa)
  (S)-dihydroorotate + H2O = N-carbamoyl-L-aspartate + H(+)
- AllB, Dihydroorotase (COG0044; EC 3.5.2.3): C6Y53_RS00910 (WP_106470723.1, 484 aa), C6Y53_RS12255 (WP_106474084.1, 429 aa)
  (S)-dihydroorotate + H2O = N-carbamoyl-L-aspartate + H(+)
- PyrD, Dihydroorotate dehydrogenase (COG0167; EC 1.3.5.2): C6Y53_RS17805 (WP_106473650.1, 352 aa)
  (S)-dihydroorotate + a quinone = orotate + a quinol
- PyrE, Orotate phosphoribosyltransferase (COG0461; EC 2.4.2.10): C6Y53_RS04665 (WP_106471373.1, 231 aa)
  orotidine 5'-phosphate + diphosphate = orotate + 5-phospho-alpha-D-ribose 1-diphosphate
- PyrF, Orotidine-5'-phosphate decarboxylase (COG0284; EC 4.1.1.23): C6Y53_RS03600 (WP_106471175.1, 231 aa)
  orotidine 5'-phosphate + H(+) = UMP + CO2
- Adk, Adenylate kinase (COG0563; EC 2.7.4.3): C6Y53_RS10550 (WP_106472400.1, 219 aa), C6Y53_RS16620 (WP_106473464.1, 227 aa)
  AMP + ATP = 2 ADP
- PyrH, Uridylate kinase (COG0528; EC 2.7.4.22): C6Y53_RS16730 (WP_244615018.1, 229 aa)
  UMP + ATP = UDP + ADP
- Ndk, Nucleoside diphosphate kinase (COG0105; EC 2.7.4.6): C6Y53_RS18020 (WP_106473685.1, 140 aa)
  (1) a ribonucleoside 5'-diphosphate + ATP = a ribonucleoside 5'-triphosphate + ADP. (2) a 2'-deoxyribonucleoside 5'-diphosphate + ATP = a 2'-deoxyribonucleoside 5'-triphosphate + ADP
- PyrG, CTP synthase (UTP-ammonia lyase) (COG0504; EC 6.3.4.2): C6Y53_RS01385 (WP_106470805.1, 547 aa)
  UTP + L-glutamine + ATP + H2O = CTP + L-glutamate + ADP + phosphate + 2 H(+)
